AMP biosynthesis via de novo pathway in Streptomyces caatingaensis

Class: Purine metabolism. Proteins placed by automatic annotation (unreviewed entries).

Sub-pathway: AMP from IMP
Step 1 of 2: adenylosuccinate synthase (EC 6.3.4.4). Genes: purA (AC230_28515, A0A0K9X731)
  IMP + L-aspartate + GTP = N(6)-(1,2-dicarboxyethyl)-AMP + GDP + phosphate + 2 H(+) [RHEA:15753]
Step 2 of 2: adenylosuccinate lyase (EC 4.3.2.2). Genes: AC230_04655 (A0A0K9XKP6)
  (2S)-2-[5-amino-1-(5-phospho-beta-D-ribosyl)imidazole-4-carboxamido]succinate = 5-amino-1-(5-phospho-beta-D-ribosyl)imidazole-4-carboxamide + fumarate [RHEA:23920]
  N(6)-(1,2-dicarboxyethyl)-AMP = fumarate + AMP [RHEA:16853]
